# Predicted complex ANXA5-OR1M1
Organism: Homo sapiens
Complex Portal accession: CPX-17663

Components:
1. ANXA5 (Annexin A5, UniProt P08758)
2. OR1M1 (Olfactory receptor 1M1, UniProt Q8NGA1)

hu.MAP: huMAP3_02300.1
Evidence: machine learning method evidence used in automatic assertion (ECO:0008004)